A KEGG organism pathway
Organism: Methylocapsa sp. D3K7 (Prokaryotes > Bacteria > Alphaproteobacteria > Methylocapsa)
Genes are placed on KEGG's reference pathway by orthology. The organism may not use every step.

[Genes]
  QEV83_16775: formylglycine-generating enzyme family protein [K13444; EC 1.8.3.7]
  QEV83_04710: TMEM175 family protein [K24915]

Name of this pathway: Lysosome - Methylocapsa sp. D3K7
KEGG pathway medk04142
Class: Cellular Processes > Transport and catabolism
